# External stimuli response > symbiont

Organism: Actinidia chinensis
Source: MapMan bin assignment (PLAZA 5.0)

External stimuli response > symbiont > symbiosis signalling pathway (42):
- Actinidia22077
- Actinidia06034
- Actinidia00898
- Actinidia08449
- Actinidia04978
- Actinidia15833
- Actinidia30547
- Actinidia14160
- Actinidia16248
- Actinidia26167
- Actinidia20569
- Actinidia32774
- Actinidia11290
- Actinidia15498
- Actinidia12137
- Actinidia03938
- Actinidia22570
- Actinidia19091
- Actinidia17047
- Actinidia26497
- Actinidia35067
- Actinidia06474
- Actinidia33965
- Actinidia18234
- Actinidia23065
- Actinidia19155
- Actinidia36073
- Actinidia11439
- Actinidia18002
- Actinidia27275
- Actinidia22738
- Actinidia19931
- Actinidia40096
- Actinidia17567
- Actinidia11922
- Actinidia20395
- Actinidia12103
- Actinidia26237
- Actinidia19154
- Actinidia32188
- Actinidia01264
- Actinidia06105

External stimuli response > symbiont > arbuscule branching (11):
Actinidia02699, Actinidia05881, Actinidia06078, Actinidia15600, Actinidia17903, Actinidia20991, Actinidia26751, Actinidia31185, Actinidia36791, Actinidia40368, Actinidia40369

External stimuli response > symbiont > lipid biosynthesis (3):
Actinidia14935, Actinidia16698, Actinidia36046

External stimuli response > symbiont > solute transport (6):
Actinidia08624, Actinidia11923, Actinidia18888, Actinidia34191, Actinidia34194, Actinidia35137

Identifier: 26.10
Parent bin: External stimuli response
Child terms with annotated genes: External stimuli response > symbiont > symbiosis signalling pathway (42); External stimuli response > symbiont > arbuscule branching (11); External stimuli response > symbiont > lipid biosynthesis (3); External stimuli response > symbiont > solute transport (6)
